MapMan bin: RNA biosynthesis > transcriptional regulation > C2C2 transcription factor superfamily > GATA trancription factor families > transcription factor (C-GATA)
Species: Oryza sativa Japonica Group
Database: MapMan bin assignment (MapMan store resource 541)
Identifier: 15.5.1.3.2
Parent bin: RNA biosynthesis > transcriptional regulation > C2C2 transcription factor superfamily > GATA trancription factor families

Genes assigned to this bin (4):
- LOC4328300 (GATA transcription factor 17-like)
- LOC4333738 (GATA transcription factor 18-like)
- LOC4334019 (GATA transcription factor 19-like)
- LOC4341953 (GATA transcription factor 20-like)
